Organism: Setaria viridis
Source: MapMan bin assignment (PLAZA 5.0)

Genes assigned to this bin (1):
- LOC117865313 (alpha-amylase/subtilisin inhibitor)

MapMan bin: Protein homeostasis > proteolysis > protease inhibitor activities > Kunitz protease inhibitor
Identifier: 19.4.6.2
Parent bin: Protein homeostasis > proteolysis > protease inhibitor activities
